Pathway: Bacterial chemotaxis - Falsirhodobacter algicola
KEGG pathway fap02030
Organism: Falsirhodobacter algicola (Prokaryotes > Bacteria > Alphaproteobacteria > Falsirhodobacter)
Derived from the reference map by orthology, which does not show that the pathway is active here.
Only part of this genome's gene assignments is listed here.
Class: Cellular Processes > Cell motility

Interactions and regulation (reference wiring, genes placed by orthology)
- GR316_02065 [fliG] acts indirectly on motA.

Genes
- GR316_08015: protein-glutamate O-methyltransferase CheR [K00575; EC 2.1.1.80]
- GR316_02065: flagellar motor switch protein FliG [K02410]
- motA (GR316_06400): chemotaxis protein MotA [K02556]
